KBase model GCF_000017505.1: Citrate cycle (TCA cycle)
Organism: Anaeromyxobacter sp. Fw109-5
11 reactions and 17 genes.
The model file names no subsystems; reactions are grouped by the subsystem or pathway that their identifiers have in BiGG, VMH, KEGG or MetaCyc, so a group may be only a fragment of its pathway.

reaction | equation | compartment | EC | gene rule | PMID
rxn00248_c0: (S)-malate:NAD+ oxidoreductase | NAD + L-Malate ⇌ NADH + Oxaloacetate + H+ | cytosol | 1.1.1.299, 1.1.1.37 | ANAE109_RS11135 and ANAE109_RS08080 | -
rxn00256_c0: acetyl-CoA:oxaloacetate C-acetyltransferase (thioester-hydrolysing) | H2O + Acetyl-CoA + Oxaloacetate → CoA + H+ + Citrate | cytosol | 2.3.3.1, 2.3.3.16, 2.3.3.3 | ANAE109_RS19485 | -
rxn00974_c0: citrate hydro-lyase (cis-aconitate-forming) | Citrate ⇌ H2O + cis-Aconitate | cytosol | 4.2.1.3, 4.2.1.4 | ANAE109_RS06360 or ANAE109_RS19460 | -
rxn01388_c0: isocitrate hydro-lyase (cis-aconitate-forming) | Isocitrate ⇌ H2O + cis-Aconitate | cytosol | 4.2.1.3 | ANAE109_RS06360 or ANAE109_RS19460 | -
rxn00285_c0: Succinate:CoA ligase (ADP-forming) | ATP + CoA + Succinate ⇌ ADP + Phosphate + Succinyl-CoA | cytosol | 6.2.1.5 | ANAE109_RS19105 and ANAE109_RS11125 and ANAE109_RS19100 and ANAE109_RS11130 | -
rxn01872_c0: succinyl-CoA:enzyme N6-(dihydrolipoyl)lysine S-succinyltransferase | Succinyl-CoA + Dihydrolipoamide ⇌ CoA + S-Succinyldihydrolipoamide | cytosol | 2.3.1.61 | ANAE109_RS15955 and ANAE109_RS04250 | -
rxn02376_c0: 3-Carboxy-1-hydroxypropyl-ThPP:lipoamde | Lipoamide + 3-Carboxy-1-hydroxypropyl-ThPP ⇌ TPP + S-Succinyldihydrolipoamide | cytosol | 1.2.4.2 | ANAE109_RS15955 and ANAE109_RS04245 | -
rxn00441_c0: 2-Oxoglutarate:Thiamin diphosphate 2-oxidoreductase(decarboxylating | 2-Oxoglutarate + TPP + H+ → CO2 + 3-Carboxy-1-hydroxypropyl-ThPP | cytosol | 1.2.4.2 | ANAE109_RS15955 and ANAE109_RS04245 | -
rxn00799_c0: (S)-malate hydro-lyase (fumarate-forming) | L-Malate ⇌ H2O + Fumarate | cytosol | 4.2.1.2 | ANAE109_RS01460 or ANAE109_RS15645 or ANAE109_RS06390 | -
rxn01387_c0: Isocitrate:NADP+ oxidoreductase (decarboxylating) | NADP + Isocitrate ⇌ NADPH + H+ + Oxalosuccinate | cytosol | 1.1.1.42 | ANAE109_RS11140 and ANAE109_RS08075 | -
rxn00199_c0: oxalosuccinate carboxy-lyase (2-oxoglutarate-forming) | H+ + Oxalosuccinate → CO2 + 2-Oxoglutarate | cytosol | 1.1.1.42, 4.1.1.- | ANAE109_RS11140 and ANAE109_RS08075 | -